Protein biosynthesis > ribosome biogenesis > small ribosomal subunit (SSU) > SSU proteome > component RPS23
Hordeum vulgare, MapMan bin assignment (PLAZA 5.0)

Identifier: 17.1.3.1.24
Parent bin: Protein biosynthesis > ribosome biogenesis > small ribosomal subunit (SSU) > SSU proteome

Genes assigned to this bin (4):
- Horvu_MOREX_1H01G458800
- Horvu_MOREX_3H01G538900
- Horvu_MOREX_5H01G379400
- Horvu_MOREX_5H01G669400
